phaeogem Chordaria linearis: (S)-lactate fermentation to propanoate, acetate and hydrogen
Organism: Chordaria linearis
8 reactions and 23 genes.

- ATP + acetate <-> ADP + acetyl phosphate in the cytosol. ATP:acetate phosphotransferase, encoded by C_linearis_contig25_6368_1.
- phosphate + acetyl-CoA <-> acetyl phosphate + CoA in the cytosol. Acetyl-CoA:orthophosphate acetyltransferase, encoded by (C_linearis_contig47_11113_1) or (C_linearis_contig67_14006_1).
- (S)-malate <-> fumarate + H2O in the cytosol. (S)-Malate hydro-lyase, encoded by (C_linearis_contig28_6999_1) or (C_linearis_contig36_9153_1) or (C_linearis_contig60_13252_1) or (C_linearis_contig58_12742_1) or (C_linearis_contig58_12743_1) or (C_linearis_contig58_12743_1 and C_linearis_contig58_12742_1).
- a menaquinol + fumarate <-> a menaquinone + succinate in the cytosol. FRD, encoded by (C_linearis_contig68_14155_1) or (C_linearis_contig86_16190_1) or (C_linearis_contig1_238_1) or (C_linearis_contig74_15039_1) or (C_linearis_contig11_1318_1).
- (S)-malate + NAD+ <-> oxaloacetate + NADH + H+ in the cytosol. (S)-malate:NAD+ oxidoreductase, encoded by (C_linearis_contig41_10354_1 and C_linearis_contig82_16009_1) or (C_linearis_contig23_5840_1) or (C_linearis_contig24_6061_1) or (C_linearis_contig64_13756_1) or (C_linearis_contig41_10354_1) or (C_linearis_contig82_16009_1) or (C_linearis_contig82_16008_1).
- (R)-methylmalonyl-CoA <-> succinyl-CoA in the cytosol. (R)-2-Methyl-3-oxopropanoyl-CoA CoA-carbonylmutase, encoded by C_linearis_contig22_5686_1.
- pyruvate + hydrogencarbonate + ATP -> H+ + oxaloacetate + ADP + phosphate in the cytosol. Pyruvate:carbon-dioxide ligase (ADP-forming), encoded by (C_linearis_contig16_3649_1) or (C_linearis_contig8_15712_1).
- (S)-methylmalonyl-CoA [cytosol] + H+ [extracellular] + Na+ [cytosol] -> CO2 [cytosol] + propanoyl-CoA [cytosol] + Na+ [extracellular]. (S)-2-Methyl-3-oxopropanoyl-CoA carboxy-lyase, encoded by C_linearis_contig43_10643_1.

Genes: C_linearis_contig25_6368_1, C_linearis_contig28_6999_1, C_linearis_contig36_9153_1, C_linearis_contig60_13252_1, C_linearis_contig58_12742_1, C_linearis_contig58_12743_1, C_linearis_contig41_10354_1, C_linearis_contig82_16009_1, C_linearis_contig23_5840_1, C_linearis_contig24_6061_1, C_linearis_contig64_13756_1, C_linearis_contig82_16008_1, C_linearis_contig22_5686_1, C_linearis_contig47_11113_1, C_linearis_contig67_14006_1, C_linearis_contig16_3649_1, C_linearis_contig8_15712_1, C_linearis_contig68_14155_1, C_linearis_contig86_16190_1, C_linearis_contig1_238_1, C_linearis_contig74_15039_1, C_linearis_contig11_1318_1, C_linearis_contig43_10643_1